Lysine biosynthesis - Flavobacterium arcticum
KEGG pathway fat00300
Organism: Flavobacterium arcticum (Prokaryotes > Bacteria > Bacteroidota > Flavobacterium)
Genes are placed on KEGG's reference pathway by orthology. The organism may not use every step.
Class: Metabolism > Amino acid metabolism

## Lysine biosynthesis, succinyl-DAP pathway, aspartate => lysine (module M00016, partly present)
(1) L-Aspartate => 4-Phospho-L-aspartate. ATP + L-Aspartate <=> ADP + 4-Phospho-L-aspartate (R00480, EC 2.7.2.4). Catalysed by aspartate kinase: DVK85_07375.
(2) 4-Phospho-L-aspartate => L-Aspartate 4-semialdehyde. L-Aspartate 4-semialdehyde + Orthophosphate + NADP+ <=> 4-Phospho-L-aspartate + NADPH + H+ (R02291, EC 1.2.1.11). Catalysed by aspartate-semialdehyde dehydrogenase: DVK85_04905.
(3) L-Aspartate 4-semialdehyde => (2S,4S)-4-Hydroxy-2,3,4,5-tetrahydrodipicolinate. L-Aspartate 4-semialdehyde + Pyruvate <=> (2S,4S)-4-Hydroxy-2,3,4,5-tetrahydrodipicolinate + H2O (R10147, EC 4.3.3.7). Catalysed by 4-hydroxy-tetrahydrodipicolinate synthase: DVK85_08820.
(4) (2S,4S)-4-Hydroxy-2,3,4,5-tetrahydrodipicolinate => 2,3,4,5-Tetrahydrodipicolinate. 2,3,4,5-Tetrahydrodipicolinate + NAD+ + H2O <=> (2S,4S)-4-Hydroxy-2,3,4,5-tetrahydrodipicolinate + NADH + H+ (R04198, EC 1.17.1.8). Catalysed by 4-hydroxy-tetrahydrodipicolinate reductase: dapB (DVK85_00675). Alternatively: 2,3,4,5-Tetrahydrodipicolinate + NADP+ + H2O <=> (2S,4S)-4-Hydroxy-2,3,4,5-tetrahydrodipicolinate + NADPH + H+ (R04199, EC 1.17.1.8). Catalysed by 4-hydroxy-tetrahydrodipicolinate reductase: dapB.
(5) 2,3,4,5-Tetrahydrodipicolinate => N-Succinyl-2-L-amino-6-oxoheptanedioate. Succinyl-CoA + 2,3,4,5-Tetrahydrodipicolinate + H2O <=> CoA + N-Succinyl-2-L-amino-6-oxoheptanedioate (R04365, EC 2.3.1.117). Catalysed by 2,3,4,5-tetrahydropyridine-2,6-dicarboxylate N-succinyltransferase: DVK85_12355.
(6) N-Succinyl-2-L-amino-6-oxoheptanedioate <=> N-Succinyl-LL-2,6-diaminoheptanedioate. N-Succinyl-LL-2,6-diaminoheptanedioate + 2-Oxoglutarate <=> N-Succinyl-2-L-amino-6-oxoheptanedioate + L-Glutamate (R04475, EC 2.6.1.17). Catalysed by acetylornithine/N-succinyldiaminopimelate aminotransferase: DVK85_12290.
(7) N-Succinyl-LL-2,6-diaminoheptanedioate => LL-2,6-Diaminoheptanedioate. Reaction R02734. No gene is listed for this step.
(8) LL-2,6-Diaminoheptanedioate <=> meso-2,6-Diaminoheptanedioate (R02735, EC 5.1.1.7). Catalysed by diaminopimelate epimerase: DVK85_00505.
(9) meso-2,6-Diaminoheptanedioate => L-Lysine. meso-2,6-Diaminoheptanedioate <=> L-Lysine + CO2 (R00451, EC 4.1.1.20). Catalysed by diaminopimelate decarboxylase: lysA (DVK85_10135).

## Further reactions
- meso-2,6-Diaminoheptanedioate => UDP-N-acetylmuramoyl-L-alanyl-gamma-D-glutamyl-meso-2,6-diaminopimelate. ATP + UDP-N-acetylmuramoyl-L-alanyl-D-glutamate + meso-2,6-Diaminoheptanedioate <=> ADP + Orthophosphate + UDP-N-acetylmuramoyl-L-alanyl-gamma-D-glutamyl-meso-2,6-diaminopimelate (R02788, EC 6.3.2.13). Catalysed by UDP-N-acetylmuramoyl-L-alanyl-D-glutamate--2,6-diaminopimelate ligase: DVK85_08380.
- UDP-N-acetylmuramoyl-L-alanyl-gamma-D-glutamyl-meso-2,6-diaminopimelate => UDP-N-acetylmuramoyl-L-alanyl-D-glutamyl-6-carboxy-L-lysyl-D-alanyl-D-alanine. ATP + UDP-N-acetylmuramoyl-L-alanyl-gamma-D-glutamyl-meso-2,6-diaminopimelate + D-Alanyl-D-alanine <=> ADP + Orthophosphate + UDP-N-acetylmuramoyl-L-alanyl-D-glutamyl-6-carboxy-L-lysyl-D-alanyl-D-alanine (R04617, EC 6.3.2.10). Catalysed by Alr-MurF fusion protein: DVK85_04915; UDP-N-acetylmuramoyl-tripeptide--D-alanyl-D-alanine ligase: murF (DVK85_01840).
- L-Homoserine <=> L-Aspartate 4-semialdehyde. L-Homoserine + NAD+ <=> L-Aspartate 4-semialdehyde + NADH + H+ (R01773, EC 1.1.1.3). Catalysed by homoserine dehydrogenase: DVK85_10100.
- L-Homoserine <=> L-Aspartate 4-semialdehyde. L-Homoserine + NADP+ <=> L-Aspartate 4-semialdehyde + NADPH + H+ (R01775, EC 1.1.1.3). Catalysed by homoserine dehydrogenase: DVK85_10100.
